Pathway: Vitamin B6 metabolism - Chamaesiphon minutus
KEGG pathway cmp00750
Organism: Chamaesiphon minutus (Prokaryotes > Bacteria > Cyanobacteriota > Chamaesiphon)
Derived from the reference map by orthology, which does not show that the pathway is active here.
Class: Metabolism > Metabolism of cofactors and vitamins

[Reactions]
* 3-Amino-2-oxopropyl phosphate => Pyridoxine phosphate. 3-Amino-2-oxopropyl phosphate + 1-Deoxy-D-xylulose 5-phosphate <=> Pyridoxine phosphate + Orthophosphate + 2 H2O (R05838, EC 2.6.99.2). Catalysed by pyridoxine 5-phosphate synthase: Cha6605_5255.
* Pyridoxine phosphate => Pyridoxal phosphate. Pyridoxine phosphate + Oxygen <=> Hydrogen peroxide + Pyridoxal phosphate (R00278, EC 1.4.3.5). Catalysed by pyridoxamine 5'-phosphate oxidase: Cha6605_3766, Cha6605_5309.
* O-Phospho-4-hydroxy-L-threonine => 4-Hydroxy-L-threonine. O-Phospho-4-hydroxy-L-threonine + H2O <=> 4-Hydroxy-L-threonine + Orthophosphate (R05086, EC 4.2.3.1). Catalysed by threonine synthase: Cha6605_2826, Cha6605_0053.
* Pyridoxine <=> Pyridoxal. Pyridoxine + Oxygen <=> Pyridoxal + Hydrogen peroxide (R01711, EC 1.4.3.5). Catalysed by pyridoxamine 5'-phosphate oxidase: Cha6605_3766, Cha6605_5309.
* Pyridoxamine phosphate => Pyridoxal phosphate. Pyridoxamine phosphate + H2O + Oxygen <=> Pyridoxal phosphate + Ammonia + Hydrogen peroxide (R00277, EC 1.4.3.5). Catalysed by pyridoxamine 5'-phosphate oxidase: Cha6605_3766, Cha6605_5309.
* Pyridoxamine <=> Pyridoxal. Pyridoxamine + H2O + Oxygen <=> Pyridoxal + Ammonia + Hydrogen peroxide (R01710, EC 1.4.3.5). Catalysed by pyridoxamine 5'-phosphate oxidase: Cha6605_3766, Cha6605_5309.

[Compounds on the reference map, across all species]
Pyridoxal phosphate; L-Glutamine; D-Ribose 5-phosphate; D-Glyceraldehyde 3-phosphate; Succinate semialdehyde; Pyridoxal; Glycolaldehyde; D-Erythrose 4-phosphate; Pyridoxine; Pyridoxamine; Pyridoxine phosphate; Pyridoxamine phosphate; 4-Pyridoxate; 4-Pyridoxolactone; 2-(Acetamidomethylene)succinate; 3-Hydroxy-2-methylpyridine-5-carboxylate; 4-Phospho-D-erythronate; 2-(Hydroxymethyl)-4-oxobutanoate; 3-Hydroxy-2-methylpyridine-4,5-dicarboxylate; 2-(Hydroxymethyl)-3-(acetamidomethylene)succinate; 3-Hydroxy-4-hydroxymethyl-2-methylpyridine-5-carboxylate; 2-Methyl-3-hydroxy-5-formylpyridine-4-carboxylate; Isopyridoxal; 5-Pyridoxolactone; 2-Oxo-3-hydroxy-4-phosphobutanoate; O-Phospho-4-hydroxy-L-threonine; 4-Hydroxy-L-threonine; 2-Amino-3-oxo-4-phosphonooxybutyrate; 3-Amino-2-oxopropyl phosphate

[Related pathways]
* Glycolysis / Gluconeogenesis; Pentose phosphate pathway; Glyoxylate and dicarboxylate metabolism; Butanoate metabolism; Thiamine metabolism
